One subsystem of EMBL GEMs Nitrincola lacisaponensis 4CA, a genome-scale metabolic model of Nitrincola lacisaponensis 4CA: 14 reactions and 21 genes.
The model file names no subsystems; reactions are grouped by the subsystem or pathway that their identifiers have in BiGG, VMH, KEGG or MetaCyc, so a group may be only a fragment of its pathway.

reaction | equation | compartment | EC | gene rule | PMID
Alcohol dehydrogenase (ethanol, NADP) | Ethanol + NADP+ ⇌ Acetaldehyde + H+ + NADPH | cytosol | 1.1.1.1, 1.1.1.184, 1.1.1.2 | WP_036544430.1 or WP_036545743.1 | -
Enolase | D-Glycerate 2-phosphate ⇌ H2O + Phosphoenolpyruvate | cytosol | 4.2.1.11 | WP_036544679.1 | -
Pyruvate kinase | ADP + H+ + Phosphoenolpyruvate → ATP + Pyruvate | cytosol | 2.7.1.40 | WP_036543316.1 or WP_036546256.1 | -
L-lactate dehydrogenase | L-Lactate + NAD+ ⇌ H+ + NADH + Pyruvate | cytosol | 1.1.1.27 | - | -
Pyruvate dehydrogenase | CoA + NAD+ + Pyruvate → Acetyl-CoA + CO2 + NADH | cytosol | 2.3.1.12 | WP_036543673.1 and WP_036543921.1 and WP_036547991.1 | -
Phosphoenolpyruvate synthase | ATP + H2O + Pyruvate → AMP + 2 H+ + Phosphoenolpyruvate + Phosphate | cytosol | 2.7.9.2 | WP_036548315.1 | -
Glucose-6-phosphate isomerase | D-Glucose 6-phosphate ⇌ D-Fructose 6-phosphate | cytosol | 5.3.1.9 | WP_036548126.1 | -
Phosphofructokinase | ATP + D-Fructose 6-phosphate → ADP + D-Fructose 1,6-bisphosphate + H+ | cytosol | 2.7.1.11 | WP_051632417.1 | -
Fructose-bisphosphate aldolase | D-Fructose 1,6-bisphosphate ⇌ Dihydroxyacetone phosphate + Glyceraldehyde 3-phosphate | cytosol | 4.1.2.13 | WP_036544111.1 | -
Triose-phosphate isomerase | Dihydroxyacetone phosphate ⇌ Glyceraldehyde 3-phosphate | cytosol | 5.3.1.1 | WP_036549485.1 | -
Glyceraldehyde-3-phosphate dehydrogenase | Glyceraldehyde 3-phosphate + NAD+ + Phosphate ⇌ 3-Phospho-D-glyceroyl phosphate + H+ + NADH | cytosol | 1.2.1.59 | WP_036546015.1 or WP_036548528.1 or WP_036549196.1 | -
Phosphoglycerate kinase | 3-Phospho-D-glycerate + ATP ⇌ 3-Phospho-D-glyceroyl phosphate + ADP | cytosol | 2.7.2.3 | WP_036544109.1 or WP_036549485.1 | -
Fructose-bisphosphatase | D-Fructose 1,6-bisphosphate + H2O → D-Fructose 6-phosphate + Phosphate | cytosol | 3.1.3.11 | WP_036547195.1 or WP_051632450.1 | -
Phosphoglycerate mutase | D-Glycerate 2-phosphate ⇌ 3-Phospho-D-glycerate | cytosol | 5.4.2.12 | WP_036544266.1 or WP_036549009.1 | -

Genes: WP_036544430.1, WP_036545743.1, WP_036544679.1, WP_036544111.1, WP_036547195.1, WP_051632450.1, WP_036546015.1, WP_036548528.1, WP_036549196.1, WP_036543673.1, WP_036543921.1, WP_036547991.1, WP_051632417.1, WP_036548126.1, WP_036544109.1, WP_036549485.1, WP_036544266.1, WP_036549009.1, WP_036548315.1, WP_036543316.1, WP_036546256.1

Subsystem: Glycolysis / Gluconeogenesis